One carbon pool by folate - Hungateiclostridiaceae bacterium KB18
KEGG pathway ruk00670
Organism: Hungateiclostridiaceae bacterium KB18 (Prokaryotes > Bacteria > Clostridia > unclassified Oscillospiraceae)
The steps and any description are KEGG's general ones. This genome's genes are matched to them by orthology.
Class: Metabolism > Metabolism of cofactors and vitamins

## C1-unit interconversion, prokaryotes (module M00140, complete in this genome)
1. Tetrahydrofolate <=> 5,10-Methylenetetrahydrofolate. 5,10-Methylenetetrahydrofolate + Glycine + H2O <=> Tetrahydrofolate + L-Serine (R00945, EC 2.1.2.1). Catalysed by glycine hydroxymethyltransferase: glyA (A4V00_04320).
2. 5,10-Methylenetetrahydrofolate <=> 5,10-Methenyltetrahydrofolate. 5,10-Methylenetetrahydrofolate + NADP+ <=> 5,10-Methenyltetrahydrofolate + NADPH (R01220, EC 1.5.1.5). Catalysed by methylenetetrahydrofolate dehydrogenase (NADP+) / methenyltetrahydrofolate cyclohydrolase: A4V00_17955.
3. 5,10-Methenyltetrahydrofolate <=> 10-Formyltetrahydrofolate. 5,10-Methenyltetrahydrofolate + H2O <=> 10-Formyltetrahydrofolate + H+ (R01655, EC 3.5.4.9). Catalysed by methylenetetrahydrofolate dehydrogenase (NADP+) / methenyltetrahydrofolate cyclohydrolase: A4V00_17955.
4. 10-Formyltetrahydrofolate <=> Tetrahydrofolate. Tetrahydrofolate + Formate + ATP <=> ADP + Orthophosphate + 10-Formyltetrahydrofolate (R00943, EC 6.3.4.3). Catalysed by formate--tetrahydrofolate ligase: A4V00_17915.

## Further reactions
* 5-Methyltetrahydrofolate <=> Tetrahydrofolate. 5-Methyltetrahydrofolate + L-Homocysteine <=> Tetrahydrofolate + L-Methionine (R00946, EC 2.1.1.13). Catalysed by 5-methyltetrahydrofolate--homocysteine methyltransferase: A4V00_00145.
* 5,10-Methylenetetrahydrofolate <=> Tetrahydrofolate. 5,10-Methylenetetrahydrofolate + dUMP + NADPH + H+ <=> Tetrahydrofolate + dTMP + NADP+ (R06613, EC 2.1.1.148). Catalysed by thymidylate synthase (FAD): A4V00_12700.
* 5,10-Methylenetetrahydrofolate => 5-Methyltetrahydrofolate. 5-Methyltetrahydrofolate + NAD+ <=> 5,10-Methylenetetrahydrofolate + NADH + H+ (R07168, EC 1.5.1.54). Catalysed by methylenetetrahydrofolate reductase (NADH): A4V00_00155.
* 5,10-Methenyltetrahydrofolate => Tetrahydrofolate. 5'-Phosphoribosylglycinamide + 5,10-Methenyltetrahydrofolate + H2O <=> 5'-Phosphoribosyl-N-formylglycinamide + Tetrahydrofolate (R04326, EC 2.1.2.2). Catalysed by phosphoribosylglycinamide formyltransferase 1: A4V00_16825.
* 10-Formyltetrahydrofolate => Tetrahydrofolate. L-Methionyl-tRNA + 10-Formyltetrahydrofolate <=> Tetrahydrofolate + N-Formylmethionyl-tRNA (R03940, EC 2.1.2.9). Catalysed by methionyl-tRNA formyltransferase: A4V00_02385.
* 10-Formyltetrahydrofolate <=> Tetrahydrofolate. 10-Formyltetrahydrofolate + 5'-Phosphoribosylglycinamide <=> Tetrahydrofolate + 5'-Phosphoribosyl-N-formylglycinamide (R04325, EC 2.1.2.2). Catalysed by phosphoribosylglycinamide formyltransferase 1: A4V00_16825.
* 10-Formyltetrahydrofolate <=> Tetrahydrofolate. 10-Formyltetrahydrofolate + 1-(5'-Phosphoribosyl)-5-amino-4-imidazolecarboxamide <=> Tetrahydrofolate + 1-(5'-Phosphoribosyl)-5-formamido-4-imidazolecarboxamide (R04560, EC 2.1.2.3). Catalysed by phosphoribosylaminoimidazolecarboxamide formyltransferase / IMP cyclohydrolase: A4V00_16815.

## Modules complete in this genome
* C1-unit interconversion, prokaryotes (M00140)
